Organism: Vulpes vulpes. Proteins placed by automatic annotation (unreviewed entries).

Other members. Genes: PIAS3 (A0A3Q7QX65), NSMCE2 (A0A3Q7RT41), PIAS2 (A0A3Q7SA10), PIAS1 (A0A3Q7SY33), UBA2 (A0A3Q7TXK7)

Pathway: protein sumoylation (protein modification) in Vulpes vulpes.
